Organism: Hippocampus comes. Proteins placed by automatic annotation (unreviewed entries).

Member: protein xylosyltransferase (EC 2.4.2.26). Genes: ENSHCOG00000014899.1 (A0A3Q2Y4M4), ENSHCOG00000006665.1 (A0A3Q2YRK5), ENSHCOG00000016563.1 (A0A3Q2ZHZ8)
  L-seryl-[protein] + UDP-alpha-D-xylose = 3-O-(beta-D-xylosyl)-L-seryl-[protein] + UDP + H(+) [RHEA:50192]

Pathway: chondroitin sulfate biosynthesis (glycan metabolism) in Hippocampus comes.
